Organism: Saccharopolyspora hirsuta. Proteins placed by automatic annotation (unreviewed entries).

Sub-pathway: 2-oxobutanoate from L-threonine
Step 1 of 1: threonine ammonia-lyase (EC 4.3.1.19). Genes: ilvA (F1721_10950, A0A5M7BYJ4)
  L-threonine = 2-oxobutanoate + NH4(+) [RHEA:22108]

Sub-pathway: 2-oxobutanoate from pyruvate
Step 1 of 3: (R)-citramalate synthase (EC 2.3.3.21). Genes: F1721_16765 (A0A5M7BTC5)
  pyruvate + acetyl-CoA + H2O = (3R)-citramalate + CoA + H(+) [RHEA:19045]

Sub-pathway: L-isoleucine from 2-oxobutanoate
Step 1 of 4: acetolactate synthase (EC 2.2.1.6). Genes: ilvN (F1721_16800, A0A5M7BS99), F1721_16805 (A0A5M7BU56)
  2 pyruvate + H(+) = (2S)-2-acetolactate + CO2 [RHEA:25249]
Step 2 of 4: ketol-acid reductoisomerase (NADP(+)) (EC 1.1.1.86); ketol-acid reductoisomerase [NAD(P)(+)] (EC 1.1.1.383). Genes: ilvC (F1721_16795, A0A5M7BWZ3)
  (2R)-2,3-dihydroxy-3-methylbutanoate + NADP(+) = (2S)-2-acetolactate + NADPH + H(+) [RHEA:22068]
  (2R,3R)-2,3-dihydroxy-3-methylpentanoate + NADP(+) = (S)-2-ethyl-2-hydroxy-3-oxobutanoate + NADPH + H(+) [RHEA:13493]
Step 3 of 4: dihydroxy-acid dehydratase (EC 4.2.1.9). Genes: ilvD (F1721_27850, A0A5M7BH45), ilvD (F1721_16815, A0A5M7BS86)
  (2R)-2,3-dihydroxy-3-methylbutanoate = 3-methyl-2-oxobutanoate + H2O [RHEA:24809]
  (2R,3R)-2,3-dihydroxy-3-methylpentanoate = (S)-3-methyl-2-oxopentanoate + H2O [RHEA:27694]
Step 4 of 4: branched-chain-amino-acid transaminase (EC 2.6.1.42). Genes: ilvE (F1721_19120, A0A5M7BQ40)
  L-isoleucine + 2-oxoglutarate = (S)-3-methyl-2-oxopentanoate + L-glutamate [RHEA:24801]
  L-valine + 2-oxoglutarate = 3-methyl-2-oxobutanoate + L-glutamate [RHEA:24813]
  L-leucine + 2-oxoglutarate = 4-methyl-2-oxopentanoate + L-glutamate [RHEA:18321]
Step 4 of 4: branched-chain-amino-acid transaminase (EC 2.6.1.42). Genes: F1721_30005 (A0A5M7BI87)
  L-valine + 2-oxoglutarate = 3-methyl-2-oxobutanoate + L-glutamate [RHEA:24813]
  L-leucine + 2-oxoglutarate = 4-methyl-2-oxopentanoate + L-glutamate [RHEA:18321]
  L-isoleucine + 2-oxoglutarate = (S)-3-methyl-2-oxopentanoate + L-glutamate [RHEA:24801]

Not placed at a step:
Other members. Genes: F1721_04215 (A0A5M7C3S2)

Pathway: L-isoleucine biosynthesis (amino-acid biosynthesis) in Saccharopolyspora hirsuta.
